2-oxoisovalerate decarboxylation to isobutanoyl-CoA

Organism: Brassica rapa FPsc
Source: Brapa_fpscCyc enzyme list, placed on PMN pathways by enzyme name (computationally predicted pathway/genome database)

Identifier: PWY-5046
Synonyms: branched-chain α-keto acid dehydrogenase system; branched-chain α-keto acid dehydrogenase complex; branched-chain 2-oxo acid dehydrogenase complex; branched-chain 2-oxo acid dehydrogenase system
Pathway class: Respiration
Evidence in the reference record: computational

Summary (from the reference record of this pathway):
General information: Branched-chain α-keto acid dehydrogenase, also known as BCKDH, is a mitochondrial multienzyme complex that catalyzes the oxidative decarboxylation of branched-chain α-keto acids, which are the result of the deamination of branched-chain amino acids, such as L-leucine, L-isoleucine and L-valine (see superpathway of leucine, valine, and isoleucine biosynthesis). BCKDH is composed of three catalytic units: (i) a branched-chain α-keto acid decarboxylase, also refered to as E1 subunit (EC 1.2.4.4). This subunit is itself composed of two types of subunits: E1α and E1β; (ii) a dihydrolipoyl transacylase, E2 (EC 2.3.1.168), which was shown to form a 24-mer core with octagonal symmetry [PMID 10933498]; and (iii) a dihydrolipoyl dehydrogenase E3 (EC 1.8.1.4).

Steps:
1. 3-methyl-2-oxobutanoate + a [BCAA dehydrogenase E2 protein] N6-lipoyl-L-lysine + H+ => an [apo BCAA dehydrogenase E2 protein] N6-S-[2-methylpropanoyl]dihydrolipoyl-L-lysine + CO2 (EC 1.2.4.4; 1.2.4.4-RXN)
   enzyme: 3-methyl-2-oxobutanoate dehydrogenase, encoded by Brara.J01320, Brara.F01536, Brara.F00457, Brara.H02284, Brara.H00052, Brara.C00375
   follows step 3
2. an [apo BCAA dehydrogenase E2 protein] N6-S-[2-methylpropanoyl]dihydrolipoyl-L-lysine + coenzyme A => isobutanoyl-CoA + an [apo BCAA dehydrogenase E2 protein] N6-dihydrolipoyl-L-lysine (EC 2.3.1.168; 2.3.1.168-RXN)
   enzyme: dihydrolipoyllysine-residue (2-methylpropanoyl)transferase, encoded by Brara.C03179
3. an [apo BCAA dehydrogenase E2 protein] N6-dihydrolipoyl-L-lysine + NAD+ <=> a [BCAA dehydrogenase E2 protein] N6-lipoyl-L-lysine + NADH + H+ (EC 1.8.1.4; RXN-7719)
   enzyme: dihydrolipoamide dehydrogenase, encoded by Brara.F00457, Brara.E02460, Brara.C03624, Brara.A01932, Brara.C04483

Genes (11): Brara.J01320, Brara.F01536, Brara.F00457, Brara.H02284, Brara.H00052, Brara.C00375, Brara.C03179, Brara.E02460, Brara.C03624, Brara.A01932, Brara.C04483
